# Chromatin organisation > DNA methylation > RNA-independent DNA methylation > BRAT1-BRP1 anti-silencing regulator complex

Organism: Marchantia polymorpha
Source: MapMan bin assignment (PLAZA 5.0)

Chromatin organisation > DNA methylation > RNA-independent DNA methylation > BRAT1-BRP1 anti-silencing regulator complex > component BRAT1 (1):
- Mapoly0028s0109

Chromatin organisation > DNA methylation > RNA-independent DNA methylation > BRAT1-BRP1 anti-silencing regulator complex > component BRP1 (1):
- Mapoly0043s0039

Identifier: 12.5.2.6
Parent bin: Chromatin organisation > DNA methylation > RNA-independent DNA methylation
Child terms with annotated genes: Chromatin organisation > DNA methylation > RNA-independent DNA methylation > BRAT1-BRP1 anti-silencing regulator complex > component BRAT1 (1); Chromatin organisation > DNA methylation > RNA-independent DNA methylation > BRAT1-BRP1 anti-silencing regulator complex > component BRP1 (1)
